Glycolysis / Gluconeogenesis in Lactobacillus perolens DSM 12744
Subsystem of EMBL GEMs Lactobacillus perolens DSM 12744, a genome-scale metabolic model of Lactobacillus perolens DSM 12744. It holds 19 reactions and 32 genes.
The model file names no subsystems; reactions are grouped by the subsystem or pathway that their identifiers have in BiGG, VMH, KEGG or MetaCyc, so a group may be only a fragment of its pathway.

1. Alcohol dehydrogenase (ethanol, NADP), EC 1.1.1.1, 1.1.1.184, 1.1.1.2
   Ethanol + NADP+ <-> Acetaldehyde + H+ + NADPH  (cytosol)
   Genes: WP_057819225.1

2. Enolase, EC 4.2.1.11
   D-Glycerate 2-phosphate <-> H2O + Phosphoenolpyruvate  (cytosol)
   Genes: WP_057818725.1 or WP_057819491.1

3. Pyruvate kinase, EC 2.7.1.40
   ADP + H+ + Phosphoenolpyruvate -> ATP + Pyruvate  (cytosol)
   Genes: WP_057818088.1 or WP_057818866.1

4. L-lactate dehydrogenase, EC 1.1.1.27
   L-Lactate + NAD+ <-> H+ + NADH + Pyruvate  (cytosol)
   Genes: WP_057819072.1 or WP_057822317.1

5. Phosphoglycerate mutase, EC 5.4.2.12
   D-Glycerate 2-phosphate <-> 3-Phospho-D-glycerate  (cytosol)
   Genes: WP_057820435.1 or WP_057820437.1 or WP_057820678.1 or WP_057821604.1

6. Phosphoglycerate kinase, EC 2.7.2.3
   3-Phospho-D-glycerate + ATP <-> 3-Phospho-D-glyceroyl phosphate + ADP  (cytosol)
   Genes: WP_057819487.1

7. Glyceraldehyde-3-phosphate dehydrogenase, EC 1.2.1.59
   Glyceraldehyde 3-phosphate + NAD+ + Phosphate <-> 3-Phospho-D-glyceroyl phosphate + H+ + NADH  (cytosol)
   Genes: WP_057819485.1 or WP_057821816.1

8. Fructose 6-phosphate aldolase, EC 4.1.2
   D-Fructose 6-phosphate <-> Dihydroxyacetone + Glyceraldehyde 3-phosphate  (cytosol)

9. Fructose-bisphosphate aldolase, EC 4.1.2.13
   D-Fructose 1,6-bisphosphate <-> Dihydroxyacetone phosphate + Glyceraldehyde 3-phosphate  (cytosol)
   Genes: WP_057817424.1

10. Triose-phosphate isomerase, EC 5.3.1.1
   Dihydroxyacetone phosphate <-> Glyceraldehyde 3-phosphate  (cytosol)
   Genes: WP_057817422.1 or WP_057819489.1

11. Glucose-6-phosphate phosphatase, EC 3.1.3.9
   D-Glucose 6-phosphate + H2O -> D-Glucose + Phosphate  (cytosol)
   Genes: WP_057817973.1 or WP_057822160.1

12. Hexokinase (D-glucose:ATP), EC 2.7.1.2
   ATP + D-Glucose -> ADP + D-Glucose 6-phosphate + H+  (cytosol)
   Genes: WP_057817095.1 or WP_057817684.1 or WP_057818860.1 or WP_057819751.1

13. Glucose-6-phosphate isomerase, EC 5.3.1.9
   D-Glucose 6-phosphate <-> D-Fructose 6-phosphate  (cytosol)
   Genes: WP_057818391.1

14. Phosphofructokinase, EC 2.7.1.11
   ATP + D-Fructose 6-phosphate -> ADP + D-Fructose 1,6-bisphosphate + H+  (cytosol)
   Genes: WP_057818091.1

15. 1,4-alpha-glucan branching enzyme (glycogen -> bglycogen), EC 2.4.1.18
   Glycogen -> Branching glycogen  (cytosol)
   Genes: WP_083487550.1

16. Glycogen debranching enzyme (bglycogen -> glycogen), EC 2.4.1.18
   Branching glycogen -> Glycogen  (cytosol)

17. Glycogen phosphorylase
   Glycogen + Phosphate -> D-Glucose 1-phosphate  (cytosol)
   Genes: WP_057819051.1 or WP_083487550.1

18. Glucose-1-phosphate adenylyltransferase, EC 2.7.7.27
   ATP + D-Glucose 1-phosphate + H+ -> ADPglucose + Diphosphate  (cytosol)
   Genes: WP_057818993.1 or WP_057818994.1 or WP_057819278.1

19. Glycogen synthase (ADPGlc), EC 2.4.1.21
   ADPglucose -> ADP + Glycogen + H+  (cytosol)
   Genes: WP_057818996.1 or WP_057820555.1